Urate degradation in Antrihabitans cavernicola

Class: Purine metabolism. Proteins placed by automatic annotation (unreviewed entries).

Sub-pathway: (S)-allantoin from urate
Step 1 of 3: factor independent urate hydroxylase (EC 1.7.3.3). Genes: pucL (FOY51_24335, A0A5A7S2E1)
  urate + O2 + H2O = 5-hydroxyisourate + H2O2 [RHEA:21368]
